colanic acid building blocks biosynthesis

Organism: Solanum tuberosum
Source: PotatoCyc_SGN Gramene table (computationally predicted pathway/genome database)
The source copy stores no step order; order and directions below are inferred from shared metabolites.

Identifier: COLANSYN-PWY
Pathway class: Carbohydrate Biosynthesis
Evidence in the reference record: computational

Summary (from the reference record of this pathway):
Colanic acid, also known as the M antigen, is an extracellular polysaccharide found in Enterobacteriaceae. It is a polyanionic heteropolysaccharide containing a repeat unit with D-glucose, L-fucose, D-galactose, and D-glucuronate sugars that are nonstoichiometrically decorated with O-acetyl and pyruvate side chains [PMID 4902806, 4941627]. The sugars need to be activated in the form of nucleotide sugars ( UDP-α-D-glucose, GDP-β-L-fucose, UDP-α-D-galactose and UDP-α-D-glucuronate, respectively) prior to their assembly [PMID 8759852, 8763957].

The colanic acid polysaccharide repeat is assembled on the membrane lipid all-trans-dodecaprenyl diphosphate by a series of glycosyl transferases on the cytoplasmic face of the inner membrane, after which the single repeat is flipped to the periplasmic side and polymerized by the Wzy-dependent pathway (reviewed in [PMID 12045108] and [PMID 16756484]). Subsequently, the polymer is believed to be cleaved from the all-trans-dodecaprenyl diphosphate anchor, transported across the periplasm, and excreted into the extracellular space, although this process is not well understood.

Colanic acid biosynthesis has been linked to a cluster of 19 genes, which were named wca [PMID 8759852, 8763957]. This gene cluster is tightly regulated by a complex signal transduction cascade governed by the rcs (regulator of capsule synthesis) phosphorelay system [PMID 3888955, 16153174].

Reaction steps:
1. β-D-fructofuranose 6-phosphate <=> D-mannopyranose 6-phosphate (EC 5.3.1.8; MANNPISOM-RXN)
   enzyme: PHOSPHOMANNOSE ISOMERASE, encoded by SGNU279092, SGNU286526
2. D-mannopyranose 6-phosphate => α-D-mannose 1-phosphate (EC 5.4.2.8; PHOSMANMUT-RXN)
   enzyme: PHOSPHOMANNOMUTASE, encoded by SGNU270337, SGNU287793, SGNU270338, SGNU287792
3. H+ + α-D-mannose 1-phosphate + GDP <=> GDP-α-D-mannose + phosphate (EC 2.7.7.22; MANNPGUANYLTRANGDP-RXN)
   enzyme: GDP-MANNOSE PYROPHOSPHORYLASE, encoded by SGNU272274, SGNU296516
4. α-D-galactopyranose + ATP => H+ + α-D-galactose 1-phosphate + ADP (EC 2.7.1.6; GALACTOKIN-RXN)
   enzyme: GALACTOKINASE, encoded by SGNU275344, SGNU296446, SGNU295969, SGNU293366
5. UDP-α-D-glucose + α-D-galactose 1-phosphate => UDP-α-D-galactose + α-D-glucopyranose 1-phosphate (EC 2.7.7.12; GALACTURIDYLYLTRANS-RXN)
   enzyme: GALACTOSE-1-PHOSPHATE URIDYL TRANSFERASE, encoded by SGNU273513
6. UDP-α-D-glucose <=> UDP-α-D-galactose (EC 5.1.3.2; UDPGLUCEPIM-RXN)
   enzyme: UDP-GLUCOSE 4-EPIMERASE, encoded by SGNU274713
   enzyme: UDP-GALACTOSE 4-EPIMERASE, encoded by SGNU296704, SGNU270139, SGNU273080, SGNU270138
7. UDP-α-D-glucose + diphosphate <=> α-D-glucopyranose 1-phosphate + UTP + H+ (EC 2.7.7.64, 2.7.7.9; GLUC1PURIDYLTRANS-RXN)
   enzyme: UDP-glucose pyrophosphorylase, encoded by SGNU287111, SGNU268900
8. UDP-α-D-glucose + H2O + 2 NAD+ => UDP-α-D-glucuronate + 2 NADH + 3 H+ (EC 1.1.1.22; UGD-RXN)
   enzyme: UDP GLUCOSE 6-DEHYDROGENASE, encoded by SGNU269686

Genes (21): SGNU279092, SGNU286526, SGNU270337, SGNU287793, SGNU270338, SGNU287792, SGNU272274, SGNU296516, SGNU275344, SGNU296446, SGNU295969, SGNU293366, SGNU273513, SGNU274713, SGNU296704, SGNU270139, SGNU273080, SGNU270138, SGNU287111, SGNU268900, SGNU269686
